Organism: Rattus norvegicus (translated from human by orthology)

Regulation collected from pathway and interaction resources:
1. Myc (Myc proto-oncogene protein) inhibits [this gene product] [SPIKE; PMID 17093053]
2. A0A0G2JSI8 regulates transcription of [this gene product] [HTRIdb; PMID 20610535]
3. Foxp3 regulates transcription of [this gene product] [HTRIdb; PMID 20554955]
4. Binding partners, no direction known: Celsr3 [HPRD, SPIKE; PMID 12421765]

Target: Swap70
Identifier: D3ZRE7